C.cajan_30472 targets
Cajanus cajan, PlantRegMap

Method: promoter scan with the factor's binding motif, no further support

Genes with the motif in their promoter (266):
C.cajan_00040, C.cajan_00342, C.cajan_00475, C.cajan_00596, C.cajan_01043, C.cajan_01170, C.cajan_01211, C.cajan_01566, C.cajan_01784, C.cajan_02370, C.cajan_02540, C.cajan_02579, C.cajan_03145, C.cajan_03289, C.cajan_03420, C.cajan_03616, C.cajan_03927, C.cajan_04375, C.cajan_04378, C.cajan_04523, C.cajan_04845, C.cajan_04995, C.cajan_05006, C.cajan_05382, C.cajan_05523,
C.cajan_05598, C.cajan_05909, C.cajan_06097, C.cajan_06291, C.cajan_06447, C.cajan_06594, C.cajan_06625, C.cajan_06785, C.cajan_07023, C.cajan_07235, C.cajan_07327, C.cajan_07626, C.cajan_07663, C.cajan_07781, C.cajan_07840, C.cajan_08593, C.cajan_08643, C.cajan_08862, C.cajan_08906, C.cajan_09001, C.cajan_09029, C.cajan_09082, C.cajan_09231, C.cajan_09421, C.cajan_09587,
C.cajan_09694, C.cajan_09746, C.cajan_09784, C.cajan_10001, C.cajan_10049, C.cajan_10069, C.cajan_10434, C.cajan_10663, C.cajan_10678, C.cajan_10719, C.cajan_10869, C.cajan_11426, C.cajan_11688, C.cajan_11838, C.cajan_11873, C.cajan_11902, C.cajan_11925, C.cajan_12066, C.cajan_12399, C.cajan_12437, C.cajan_12443, C.cajan_12467, C.cajan_12485, C.cajan_12548, C.cajan_12810,
C.cajan_12842, C.cajan_12937, C.cajan_12971, C.cajan_12995, C.cajan_13028, C.cajan_13842, C.cajan_14585, C.cajan_14586, C.cajan_14594, C.cajan_14774, C.cajan_14841, C.cajan_14868, C.cajan_14983, C.cajan_15065, C.cajan_15345, C.cajan_15504, C.cajan_15832, C.cajan_16206, C.cajan_16310, C.cajan_16447, C.cajan_16485, C.cajan_16648, C.cajan_16787, C.cajan_16805, C.cajan_16853,
C.cajan_17189, C.cajan_17556, C.cajan_17617, C.cajan_18434, C.cajan_18464, C.cajan_18699, C.cajan_19017, C.cajan_19064, C.cajan_19288, C.cajan_19363, C.cajan_19417, C.cajan_19822, C.cajan_19847, C.cajan_20108, C.cajan_20309, C.cajan_20323, C.cajan_20487, C.cajan_20832, C.cajan_20850, C.cajan_20871, C.cajan_20872, C.cajan_21227, C.cajan_21232, C.cajan_21872, C.cajan_21915,
C.cajan_21923, C.cajan_22279, C.cajan_22641, C.cajan_22652, C.cajan_23069, C.cajan_23070, C.cajan_23107, C.cajan_23163, C.cajan_23229, C.cajan_23241, C.cajan_23305, C.cajan_23467, C.cajan_23692, C.cajan_23766, C.cajan_23784, C.cajan_23927, C.cajan_23954, C.cajan_24052, C.cajan_24373, C.cajan_24689, C.cajan_24727, C.cajan_25051, C.cajan_25151, C.cajan_25237, C.cajan_25285,
C.cajan_25406, C.cajan_25455, C.cajan_25486, C.cajan_26799, C.cajan_26811, C.cajan_26905, C.cajan_27174, C.cajan_27199, C.cajan_27680, C.cajan_27711, C.cajan_27764, C.cajan_28089, C.cajan_28499, C.cajan_28921, C.cajan_28929, C.cajan_28991, C.cajan_29055, C.cajan_29126, C.cajan_29147, C.cajan_29151, C.cajan_29385, C.cajan_29417, C.cajan_29567, C.cajan_29624, C.cajan_29830,
C.cajan_29947, C.cajan_29948, C.cajan_29949, C.cajan_29991, C.cajan_29992, C.cajan_30037, C.cajan_30048, C.cajan_30095, C.cajan_30571, C.cajan_30930, C.cajan_31140, C.cajan_31796, C.cajan_31834, C.cajan_31896, C.cajan_32002, C.cajan_32129, C.cajan_32265, C.cajan_32303, C.cajan_32712, C.cajan_33157, C.cajan_33229, C.cajan_33538, C.cajan_34146, C.cajan_34481, C.cajan_34843,
C.cajan_34942, C.cajan_35143, C.cajan_35487, C.cajan_35837, C.cajan_35845, C.cajan_35880, C.cajan_36044, C.cajan_36184, C.cajan_36191, C.cajan_36495, C.cajan_36578, C.cajan_36855, C.cajan_36877, C.cajan_37146, C.cajan_37251, C.cajan_37258, C.cajan_37267, C.cajan_37568, C.cajan_38077, C.cajan_38222, C.cajan_38224, C.cajan_38226, C.cajan_38497, C.cajan_38547, C.cajan_38831,
C.cajan_38951, C.cajan_39465, C.cajan_39509, C.cajan_39553, C.cajan_39554, C.cajan_39573, C.cajan_39764, C.cajan_40140, C.cajan_40222, C.cajan_40499, C.cajan_40547, C.cajan_40590, C.cajan_40966, C.cajan_41188, C.cajan_42017, C.cajan_42051, C.cajan_42135, C.cajan_42152, C.cajan_42484, C.cajan_43532, C.cajan_43546, C.cajan_43673, C.cajan_43728, C.cajan_43901, C.cajan_43969,
C.cajan_44499, C.cajan_45160, C.cajan_45205, C.cajan_45533, C.cajan_45673, C.cajan_45916, C.cajan_46035, C.cajan_46504, C.cajan_46961, C.cajan_47437, C.cajan_47632, C.cajan_47720, C.cajan_47865, C.cajan_47989, C.cajan_48150, C.cajan_48279
